(R)-pantothenate biosynthesis in Peterkaempfera bronchialis

Class: Cofactor biosynthesis. Proteins placed by automatic annotation (unreviewed entries).

Sub-pathway: (R)-pantoate from 3-methyl-2-oxobutanoate
Step 1 of 2: 3-methyl-2-oxobutanoate hydroxymethyltransferase (EC 2.1.2.11). Genes: panB (C7M71_007025, A0A345SU21)
  (6R)-5,10-methylene-5,6,7,8-tetrahydrofolate + 3-methyl-2-oxobutanoate + H2O = 2-dehydropantoate + (6S)-5,6,7,8-tetrahydrofolate [RHEA:11824]
Step 2 of 2: 2-dehydropantoate 2-reductase (EC 1.1.1.169). Genes: C7M71_027345 (A0A345T3J8)
  (R)-pantoate + NADP(+) = 2-dehydropantoate + NADPH + H(+) [RHEA:16233]

Sub-pathway: beta-alanine from L-aspartate
Step 1 of 1: aspartate 1-decarboxylase (EC 4.1.1.11). Genes: panD (C7M71_017245, A0A345SYU4)
  L-aspartate + H(+) = beta-alanine + CO2 [RHEA:19497]

Sub-pathway: (R)-pantothenate from (R)-pantoate and beta-alanine
Step 1 of 1: pantoate--beta-alanine ligase (AMP-forming) (EC 6.3.2.1). Genes: panC (C7M71_017240, A0A345SYU3)
  (R)-pantoate + beta-alanine + ATP = (R)-pantothenate + AMP + diphosphate + H(+) [RHEA:10912]
